MapMan bin: Lipid metabolism > phytosterol biosynthesis > phytosterol C4-demethylation complex
Species: Cardamine hirsuta
Database: MapMan bin assignment (PLAZA 5.0)
Identifier: 5.5.2
Parent bin: Lipid metabolism > phytosterol biosynthesis
Child terms with annotated genes: Lipid metabolism > phytosterol biosynthesis > phytosterol C4-demethylation complex > methylsterol monooxygenase component SMO1 (3); Lipid metabolism > phytosterol biosynthesis > phytosterol C4-demethylation complex > methylsterol monooxygenase component SMO2 (2); Lipid metabolism > phytosterol biosynthesis > phytosterol C4-demethylation complex > 3-beta hydroxysteroid dehydrogenase component CSD (3); Lipid metabolism > phytosterol biosynthesis > phytosterol C4-demethylation complex > sterone ketoreductase component SKR (3); Lipid metabolism > phytosterol biosynthesis > phytosterol C4-demethylation complex > scaffold protein component ERG28 (2)

Lipid metabolism > phytosterol biosynthesis > phytosterol C4-demethylation complex > methylsterol monooxygenase component SMO1 (3):
CARHR229690, CARHR229700, CARHR254070

Lipid metabolism > phytosterol biosynthesis > phytosterol C4-demethylation complex > methylsterol monooxygenase component SMO2 (2):
CARHR007160, CARHR122670

Lipid metabolism > phytosterol biosynthesis > phytosterol C4-demethylation complex > 3-beta hydroxysteroid dehydrogenase component CSD (3):
- CARHR036900
- CARHR115100
- CARHR138510

Lipid metabolism > phytosterol biosynthesis > phytosterol C4-demethylation complex > sterone ketoreductase component SKR (3):
CARHR078120, CARHR218640, CARHR194850

Lipid metabolism > phytosterol biosynthesis > phytosterol C4-demethylation complex > scaffold protein component ERG28 (2):
CARHR010030 CARHR010140
